D-ribose degradation in Caballeronia temeraria

Class: Carbohydrate metabolism. Proteins placed by automatic annotation (unreviewed entries).

Sub-pathway: D-ribose 5-phosphate from beta-D-ribopyranose
Step 2 of 2: ribokinase (EC 2.7.1.15). Genes: rbsK (AWB76_03354, A0A158AZQ8), rbsK (AWB76_07422, A0A158DSB3)
  D-ribose + ATP = D-ribose 5-phosphate + ADP + H(+) [RHEA:13697]

Not placed at a step:
Member: deoxyribokinase (EC 2.7.1.229). Genes: deoK (AWB76_05152, A0A158C5U2)
  2-deoxy-D-ribose + ATP = 2-deoxy-D-ribose 5-phosphate + ADP + H(+) [RHEA:30871]
